MapMan bin: Carbohydrate metabolism > sucrose metabolism > regulation of sucrose/starch partitioning > bifunctional 6-phosphofructo-2-kinase and fructose-2,6-bisphosphatase
Species: Oryza brachyantha
Database: MapMan bin assignment (PLAZA 5.0)
Identifier: 3.1.5.1
Parent bin: Carbohydrate metabolism > sucrose metabolism > regulation of sucrose/starch partitioning

Genes assigned to this bin (2):
- LOC102710567 (6-phosphofructo-2-kinase/fructose-2,6-bisphosphatase-like)
- OB05G14150
